Organism: Paraburkholderia dinghuensis. Proteins placed by automatic annotation (unreviewed entries).

Member: UDP-glucose 4-epimerase (EC 5.1.3.2). Genes: galE (D1Y85_10555, A0A3N6MTH4), galE (D1Y85_04960, A0A3N6MWM7)
  UDP-alpha-D-glucose = UDP-alpha-D-galactose [RHEA:22168]

Pathway: galactose metabolism (carbohydrate metabolism) in Paraburkholderia dinghuensis.
